Folate biosynthesis in Phoenicibacter congonensis Marseille-P3241

Genome GCF_900169485.1 (Actinomycetota); 5 of 9 orthologous groups present.

- FolE, GTP cyclohydrolase I (COG0302; EC 3.5.4.16): B5449_RS00795 (WP_079535238.1, 186 aa)
  GTP + H2O = 7,8-dihydroneopterin 3'-triphosphate + formate + H(+)
- NIF3, GTP cyclohydrolase II (COG0327; EC 3.5.4.16): B5449_RS03360 (WP_231961739.1, 301 aa)
  GTP + H2O = 7,8-dihydroneopterin 3'-triphosphate + formate + H(+)
- FolK, 7,8-dihydro-6-hydroxymethylpterin-pyrophosphokinase (COG0801; EC 2.7.6.3): B5449_RS00810 (WP_079535241.1, 434 aa)
  6-hydroxymethyl-7,8-dihydropterin + ATP = (7,8-dihydropterin-6-yl)methyl diphosphate + AMP + H(+)
- FolP, Dihydropteroate synthase (COG0294; EC 2.5.1.15): B5449_RS00810 (WP_079535241.1, 434 aa)
  (7,8-dihydropterin-6-yl)methyl diphosphate + 4-aminobenzoate = 7,8-dihydropteroate + diphosphate
- FolC, Folylpolyglutamate synthase/Dihydrofolate synthase (COG0285; EC 6.3.2.12;EC 6.3.2.17): B5449_RS00450 (WP_079535179.1, 555 aa)
  7,8-dihydropteroate + L-glutamate + ATP = 7,8-dihydrofolate + ADP + phosphate + H(+); (6S)-5,6,7,8-tetrahydrofolyl-(gamma-L-Glu)(n) + L-glutamate + ATP = (6S)-5,6,7,8-tetrahydrofolyl-(gamma-L-Glu)(n+1) + ADP + phosphate + H(+)
Not found in this genome: FolE2 (COG1469), PhoA (COG1785), FolB (COG1539), FolA (COG0262)
